EMBL GEMs Nocardioides szechwanensis CGMCC 1 11147: Redox Metabolism
Organism: Nocardioides szechwanensis CGMCC 1 11147
5 reactions and 6 genes.
The model file names no subsystems; reactions are grouped by the subsystem or pathway that their identifiers have in BiGG, VMH, KEGG or MetaCyc, so a group may be only a fragment of its pathway.

1. BMNMSHS
   Mycothiol (reduced) + Bimane → 2 H+ + Bimane conjugated mycothiol (mtb)  (cytosol)

2. Cys-1D-myo-inositol 2-deoxy-D-glucopyranoside synthase
   ATP + L-Cysteine + 1D-myo-inositol 2-deoxy-D-glucopyranoside → AMP + 2 H+ + Diphosphate + Cys-1D-myo-inositol 2-deoxy-D-glucopyranoside  (cytosol)
   Genes: WP_091022776.1

3. Formyl coa hydrolase, EC 3.1.2.10
   Formyl-CoA + H2O → CoA + Formate + H+  (cytosol)
   Genes: WP_091023188.1

4. Peroxidase (multiple substrates), EC 1.11.1.7
   Hydrogen peroxide + Methanol → Formaldehyde + 2 H2O  (cytosol)
   Genes: WP_091026294.1

5. Aldehyde dehydrogenase  formaldehyde  NAD, EC 1.2.1.46
   Formaldehyde + H2O + NAD+ → Formate + 2 H+ + NADH  (cytosol)
   Genes: WP_091025133.1 or WP_091025777.1 or WP_091026618.1